Organism: Pedobacter jejuensis. Proteins placed by automatic annotation (unreviewed entries).

Sub-pathway: 7,8-diaminononanoate from 8-amino-7-oxononanoate (SAM route)
Step 1 of 1: adenosylmethionine--8-amino-7-oxononanoate transaminase (EC 2.6.1.62). Genes: bioA (D7004_13355, A0A3N0BUH4)
  (8S)-8-amino-7-oxononanoate + S-adenosyl-L-methionine = S-adenosyl-4-methylsulfanyl-2-oxobutanoate + (7R,8S)-7,8-diammoniononanoate [RHEA:16861]

Sub-pathway: biotin from 7,8-diaminononanoate
Step 1 of 2: dethiobiotin synthase (EC 6.3.3.3). Genes: bioD (D7004_12820, A0A3N0BTQ5)
  (7R,8S)-7,8-diammoniononanoate + CO2 + ATP = (4R,5S)-dethiobiotin + ADP + phosphate + 3 H(+) [RHEA:15805]
  (7R,8S)-8-amino-7-(carboxyamino)nonanoate + ATP = (4R,5S)-dethiobiotin + ADP + phosphate + H(+) [RHEA:63684]
Step 2 of 2: biotin synthase (EC 2.8.1.6). Genes: bioB (D7004_12345, A0A3N0BTJ6)
  (4R,5S)-dethiobiotin + (sulfur carrier)-SH + 2 reduced [2Fe-2S]-[ferredoxin] + 2 S-adenosyl-L-methionine = (sulfur carrier)-H + biotin + 2 5'-deoxyadenosine + 2 L-methionine + 2 oxidized [2Fe-2S]-[ferredoxin] [RHEA:22060]

Pathway: biotin biosynthesis (cofactor biosynthesis) in Pedobacter jejuensis.
